Organism: Caldicellulosiruptor saccharolyticus DSM 8903, genome GCF_000016545.1 (Clostridia); 11 of 11 orthologous groups of one pathway present.

- MurA, UDP-N-acetylglucosamine enolpyruvyl transferase (COG0766; EC 2.5.1.7): CSAC_RS02090 (WP_011916009.1, 415 aa), CSAC_RS04700 (WP_041722764.1, 420 aa), CSAC_RS06040 (WP_011916737.1, 419 aa)
- MurB, UDP-N-acetylmuramate dehydrogenase (COG0812; 1.3.1.98): CSAC_RS05855 (WP_011916703.1, 310 aa)
- MurC, UDP-N-acetylmuramate-alanine ligase (COG0773; EC 6.3.2.8): CSAC_RS01705 (WP_011915935.1, 455 aa)
- MurD, UDP-N-acetylmuramoylalanine-D-glutamate ligase (COG0771; EC 6.3.2.9): CSAC_RS04685 (WP_011916483.1, 453 aa)
- MurE, UDP-N-acetylmuramyl tripeptide synthase (COG0769; EC 6.3.2.13): CSAC_RS04670 (WP_011916480.1, 488 aa), CSAC_RS11780 (WP_011917832.1, 446 aa)
- MurF, UDP-N-acetylmuramyl pentapeptide synthase (COG0770; EC 6.3.2.10): CSAC_RS03795 (WP_011916319.1, 742 aa), CSAC_RS04675 (WP_011916481.1, 450 aa)
- Rfe, UDP-N-acetylmuramyl pentapeptide phosphotransferase/UDP-N-acetylglucosamine-1-phosphate transferase (COG0472; EC 2.7.8.13): CSAC_RS04680 (WP_011916482.1, 318 aa), CSAC_RS04985 (WP_011916543.1, 326 aa)
- MurG, UDP-N-acetylglucosamine:LPS N-acetylglucosamine transferase (COG0707; EC 2.4.1.227): CSAC_RS04695 (WP_011916485.1, 370 aa), CSAC_RS11825 (WP_011917841.1, 370 aa)
- MurI, Glutamate racemase (COG0796; EC 5.1.1.3): CSAC_RS06945 (WP_011916911.1, 267 aa)
- DdlA, D-alanine-D-alanine ligase (COG1181; EC 6.3.2.4): CSAC_RS03795 (WP_011916319.1, 742 aa), CSAC_RS06940 (WP_011916910.1, 364 aa)
- Alr, Alanine racemase (COG0787; EC 5.1.1.1): CSAC_RS05285 (WP_011916602.1, 387 aa)

Pathway or system: Mureine biosynthesis.
